A KEGG organism pathway
Organism: Leucobacter aridicollis (Prokaryotes > Bacteria > Actinomycetota > Leucobacter)
The steps and any description are KEGG's general ones. This genome's genes are matched to them by orthology.

## Interactions and regulation (reference wiring, genes placed by orthology)
* KI794_02655 [luxS] is linked to R-THMF (relation type not given).

## Genes
* KI794_02655: S-ribosylhomocysteine lyase [K07173; EC 4.4.1.21]
* KI794_07060: anthranilate synthase component I [K01657; EC 4.1.3.27]
* KI794_06765: 3-deoxy-7-phosphoheptulonate synthase class II [K01626; EC 2.5.1.54]
* KI794_11690: response regulator transcription factor [K07667]
* lsrF (KI794_12890): 3-hydroxy-5-phosphonooxypentane-2,4-dione thiolase [K08321; EC 2.3.1.245]
* KI794_14130: ABC transporter substrate-binding protein [K02055]
* KI794_14980: extracellular solute-binding protein [K02055]
* KI794_14990: ABC transporter permease [K02053]
* KI794_14135: ABC transporter permease [K02054]
* KI794_14985: ABC transporter permease [K02054]
* KI794_14145: ABC transporter ATP-binding protein [K02052]
* KI794_14975: ABC transporter ATP-binding protein [K02052]
* KI794_10780: ABC transporter substrate-binding protein [K01999]
* KI794_11420: substrate-binding domain-containing protein [K01999]
* KI794_08850: branched-chain amino acid ABC transporter permease [K01997]
* KI794_10765: branched-chain amino acid ABC transporter permease [K01997]
* KI794_11435: branched-chain amino acid ABC transporter permease [K01997]
* KI794_11765: branched-chain amino acid ABC transporter permease [K01997]
* KI794_15255: branched-chain amino acid ABC transporter permease [K01997]
* KI794_08855: branched-chain amino acid ABC transporter permease [K01998]
* KI794_11440: branched-chain amino acid ABC transporter permease [K01998]
* KI794_15250: branched-chain amino acid ABC transporter permease [K01998]
* KI794_08860: ABC transporter ATP-binding protein [K01995]
* KI794_10755: ABC transporter ATP-binding protein [K01995]
* KI794_11425: ABC transporter ATP-binding protein [K01995]
* KI794_15245: ABC transporter ATP-binding protein [K01995]
* KI794_08865: ABC transporter ATP-binding protein [K01996]
* KI794_10760: ABC transporter ATP-binding protein [K01996]
* KI794_11430: ABC transporter ATP-binding protein [K01996]
* KI794_11755: ABC transporter ATP-binding protein [K01996]
* KI794_15240: ABC transporter ATP-binding protein [K01996]
* KI794_00055: AMP-binding protein [K01897; EC 6.2.1.3]
* KI794_06430: AMP-binding protein [K01897; EC 6.2.1.3]
* KI794_06755: long-chain fatty acid--CoA ligase [K01897; EC 6.2.1.3]
* KI794_10575: AMP-binding protein [K01897; EC 6.2.1.3]
* KI794_10785: AMP-binding protein [K01897; EC 6.2.1.3]
* KI794_13205: AMP-binding protein [K01897; EC 6.2.1.3]
* KI794_14395: AMP-binding protein [K01897; EC 6.2.1.3]
* KI794_04600: ABC transporter substrate-binding protein [K15580]
* KI794_04605: ABC transporter permease [K15581]
* KI794_04610: ABC transporter permease [K15582]
* KI794_04615: ABC transporter ATP-binding protein [K10823]
* KI794_01200: TIGR04028 family ABC transporter substrate-binding protein [K02035]
* KI794_02465: ABC transporter substrate-binding protein [K02035]
* KI794_03010: ABC transporter substrate-binding protein [K02035]
* KI794_03385: ABC transporter substrate-binding protein [K02035]
* KI794_04620: peptide ABC transporter substrate-binding protein [K02035]
* KI794_11210: ABC transporter substrate-binding protein [K02035]
* KI794_13330: ABC transporter substrate-binding protein [K02035]
* KI794_01205: ABC transporter permease [K02033]
* KI794_01965: ABC transporter permease [K02033]
* KI794_02060: ABC transporter permease [K02033]
* KI794_02470: ABC transporter permease [K02033]
* KI794_03005: ABC transporter permease [K02033]
* KI794_03370: ABC transporter permease [K02033]
* KI794_03695: ABC transporter permease [K02033]
* KI794_04625: ABC transporter permease [K02033]
* KI794_05655: ABC transporter permease [K02033]
* KI794_05840: ABC transporter permease [K02033]
* KI794_06215: ABC transporter permease [K02033]
* KI794_08810: ABC transporter permease [K02033]
* KI794_11205: ABC transporter permease [K02033]
* KI794_13335: ABC transporter permease [K02033]
* KI794_01210: ABC transporter permease [K02034]
* KI794_02055: ABC transporter permease [K02034]
* KI794_02475: ABC transporter permease [K02034]
* KI794_03000: ABC transporter permease [K02034]
* KI794_03375: ABC transporter permease [K02034]
* KI794_03700: ABC transporter permease [K02034]
* KI794_04630: ABC transporter permease [K02034]
* KI794_05660: dipeptide/oligopeptide/nickel ABC transporter permease/ATP-binding protein [K02031]
* KI794_05835: ABC transporter permease [K02034]
* KI794_06210: ABC transporter permease [K02034]
* KI794_08815: ABC transporter permease [K02034]
* KI794_11200: ABC transporter permease [K02034]
* KI794_11815: ABC transporter permease [K02034]
* KI794_13340: ABC transporter permease [K02034]
* KI794_01215: ABC transporter ATP-binding protein [K02031]
* KI794_02050: ABC transporter ATP-binding protein [K02031]
* KI794_02480: ABC transporter ATP-binding protein [K02031]
* KI794_02995: ABC transporter ATP-binding protein [K02031]
* KI794_03380: ABC transporter ATP-binding protein [K02031]
* KI794_04635: ABC transporter ATP-binding protein [K02031]
* KI794_05830: ABC transporter ATP-binding protein [K02031]
* KI794_06205: ABC transporter ATP-binding protein [K02031]
* KI794_08820: ABC transporter ATP-binding protein [K02031]
* KI794_11820: ABC transporter ATP-binding protein [K02031]
* KI794_13345: ABC transporter ATP-binding protein [K02031]
* KI794_14450: ABC transporter ATP-binding protein [K02031]
* KI794_02485: ABC transporter ATP-binding protein [K02032]
* KI794_03710: ABC transporter ATP-binding protein [K02032]
* KI794_05665: ABC transporter ATP-binding protein [K02032]
* yidC (KI794_16195): membrane protein insertase YidC [K03217]
* secE (KI794_13735): preprotein translocase subunit SecE [K03073]
* secG (KI794_07735): preprotein translocase subunit SecG [K03075]
* secY (KI794_05070): preprotein translocase subunit SecY [K03076]
* secA (KI794_13585): preprotein translocase subunit SecA [K03070; EC 7.4.2.8]
* ftsY (KI794_08845): signal recognition particle-docking protein FtsY [K03110]
* ffh (KI794_08835): signal recognition particle protein [K03106; EC 3.6.5.4]

Name of this pathway: Quorum sensing - Leucobacter aridicollis
KEGG pathway lari02024
Class: Cellular Processes > Cellular community - prokaryotes

Quorum sensing (QS) is a regulatory system that allows bacteria to share information about cell density and adjust gene expression accordingly. All QS bacteria produce and release chemical signal molecules called autoinducers (AIs) that increase in concentration as a function of cell density. The most commonly studied AIs belong to one of the following three categories: acylated homoserine lactones, also referred to as AI-1, used by Gram-negative bacteria; peptide signals, used by Gram-positive bacteria; and AI-2, used by both Gram-negative and Gram-positive bacteria. QS can be divided into at least 4 steps: production of AIs by the bacterial cell; release of AIs, either actively or passively, into the surrounding environment; recognition of AIs by specific receptors; and leading to changes in gene regulation once they exceed a threshold concentration. The processes controlled by QS include virulence, competence, conjugation, antibiotic production, motility, sporulation, and biofilm formation.
